# Lysine degradation - Rhincodon typus (whale shark)
KEGG pathway rtp00310
Organism: Rhincodon typus (whale shark) (Eukaryotes > Animals > other Vertebrates > Cartilaginous fishes)
Derived from the reference map by orthology, which does not show that the pathway is active here.
Class: Metabolism > Amino acid metabolism

## Lysine degradation, lysine => saccharopine => acetoacetyl-CoA (module M00032, complete in this genome)
Step 1: L-Lysine => N6-(L-1,3-Dicarboxypropyl)-L-lysine. N6-(L-1,3-Dicarboxypropyl)-L-lysine + NADP+ + H2O <=> L-Lysine + 2-Oxoglutarate + NADPH + H+ (R00716, EC 1.5.1.8). Catalysed by alpha-aminoadipic semialdehyde synthase: aass (109937592).
Step 2: N6-(L-1,3-Dicarboxypropyl)-L-lysine <=> L-2-Aminoadipate 6-semialdehyde. N6-(L-1,3-Dicarboxypropyl)-L-lysine + NAD+ + H2O <=> L-Glutamate + L-2-Aminoadipate 6-semialdehyde + NADH + H+ (R02313, EC 1.5.1.9). Catalysed by alpha-aminoadipic semialdehyde synthase: aass.
Step 3: L-2-Aminoadipate 6-semialdehyde => L-2-Aminoadipate. L-2-Aminoadipate 6-semialdehyde + NAD+ + H2O <=> L-2-Aminoadipate + NADH + H+ (R03102, EC 1.2.1.31). Catalysed by aldehyde dehydrogenase family 7 member A1: 109914520. Alternatively: L-2-Aminoadipate 6-semialdehyde + NADP+ + H2O <=> L-2-Aminoadipate + NADPH + H+ (R03103, EC 1.2.1.31). Catalysed by aldehyde dehydrogenase family 7 member A1: 109914520.
Step 4: L-2-Aminoadipate <=> 2-Oxoadipate. L-2-Aminoadipate + 2-Oxoglutarate <=> 2-Oxoadipate + L-Glutamate (R01939, EC 2.6.1.39). Catalysed by kynurenine/2-aminoadipate aminotransferase: aadat (109919088).
Step 5: 2-Oxoadipate + Enzyme N6-(lipoyl)lysine => [Dihydrolipoyllysine-residue succinyltransferase] S-glutaryldihydrolipoyllysine. 2-Oxoadipate + Enzyme N6-(lipoyl)lysine <=> [Dihydrolipoyllysine-residue succinyltransferase] S-glutaryldihydrolipoyllysine + CO2 (R01940, EC 1.2.4.-). Catalysed by 2-oxoadipate dehydrogenase E1 component: dhtkd1 (109929690). Alternatively: 2-Oxoadipate + Thiamin diphosphate <=> 4-Carboxy-1-hydroxybutyryl-ThPP + CO2 (R13166, EC 1.2.4.-). Catalysed by 2-oxoadipate dehydrogenase E1 component: dhtkd1. Then: 4-Carboxy-1-hydroxybutyryl-ThPP + Enzyme N6-(lipoyl)lysine <=> [Dihydrolipoyllysine-residue succinyltransferase] S-glutaryldihydrolipoyllysine + Thiamin diphosphate (R13167, EC 1.2.4.-). Catalysed by 2-oxoadipate dehydrogenase E1 component: dhtkd1.
Step 6: [Dihydrolipoyllysine-residue succinyltransferase] S-glutaryldihydrolipoyllysine => Glutaryl-CoA. Glutaryl-CoA + Enzyme N6-(dihydrolipoyl)lysine <=> CoA + [Dihydrolipoyllysine-residue succinyltransferase] S-glutaryldihydrolipoyllysine (R02571, EC 2.3.1.61). Catalysed by 2-oxoglutarate dehydrogenase E2 component (dihydrolipoamide succinyltransferase): dlst (109914272).
- Alternative to steps 5-6: 2-Oxoadipate => Glutaryl-CoA. 2-Oxoadipate + CoA + NAD+ <=> Glutaryl-CoA + CO2 + NADH + H+ (R01933, EC 1.2.1.-). Catalysed by dihydrolipoyl dehydrogenase: dldh (109921067); 2-oxoglutarate dehydrogenase E2 component (dihydrolipoamide succinyltransferase): dlst; 2-oxoadipate dehydrogenase E1 component: dhtkd1.
Step 7: New starting compound: Enzyme N6-(dihydrolipoyl)lysine => Enzyme N6-(lipoyl)lysine. Enzyme N6-(dihydrolipoyl)lysine + NAD+ <=> Enzyme N6-(lipoyl)lysine + NADH + H+ (R07618, EC 1.8.1.4). Catalysed by dihydrolipoyl dehydrogenase: dldh.
Step 8: From the product of step 6: Glutaryl-CoA => Crotonoyl-CoA. Glutaryl-CoA + Electron-transferring flavoprotein <=> Crotonoyl-CoA + Reduced electron-transferring flavoprotein + CO2 (R02488, EC 1.3.8.6). Catalysed by glutaryl-CoA dehydrogenase: 109913937.
Step 9: Crotonoyl-CoA => (S)-3-Hydroxybutanoyl-CoA. (S)-3-Hydroxybutanoyl-CoA <=> Crotonoyl-CoA + H2O (R03026, EC 4.2.1.17). Catalysed by enoyl-CoA hydratase: 109917478, echs1 (125486878); enoyl-CoA hydratase / long-chain 3-hydroxyacyl-CoA dehydrogenase: 109910714.
Step 10: (S)-3-Hydroxybutanoyl-CoA <=> Acetoacetyl-CoA. (S)-3-Hydroxybutanoyl-CoA + NAD+ <=> Acetoacetyl-CoA + NADH + H+ (R01975, EC 1.1.1.35). Catalysed by 3-hydroxyacyl-CoA dehydrogenase: hadh (109931148).

## Further reactions
- Acetoacetyl-CoA => Acetyl-CoA. 2 Acetyl-CoA <=> CoA + Acetoacetyl-CoA (R00238, EC 2.3.1.9). Catalysed by acetyl-CoA C-acetyltransferase: acat1 (109934180), acat2 (109938250).
- L-Pipecolate => (S)-2,3,4,5-Tetrahydropyridine-2-carboxylate. L-Pipecolate + Oxygen <=> (S)-2,3,4,5-Tetrahydropyridine-2-carboxylate + Hydrogen peroxide (R02204, EC 1.5.3.7). Catalysed by sarcosine oxidase / L-pipecolate oxidase: pipox (109927547).
- Protein lysine => Procollagen 5-hydroxy-L-lysine. Protein lysine + 2-Oxoglutarate + Oxygen <=> Procollagen 5-hydroxy-L-lysine + Succinate + CO2 (R03376, EC 1.14.11.4). Catalysed by procollagen-lysine,2-oxoglutarate 5-dioxygenase 1: plod1a (109919459); lysyl hydroxylase/galactosyltransferase/glucosyltransferase: 109923769.
- Procollagen 5-hydroxy-L-lysine => 5-(D-Galactosyloxy)-L-lysine-procollagen. UDP-alpha-D-galactose + Procollagen 5-hydroxy-L-lysine <=> UDP + 5-(D-Galactosyloxy)-L-lysine-procollagen (R03380, EC 2.4.1.50). Catalysed by collagen beta-1,O-galactosyltransferase: 109921428, colgalt1b (109925153), 109935226; lysyl hydroxylase/galactosyltransferase/glucosyltransferase: 109923769.
- L-Hydroxylysine => 5-Phosphooxy-L-lysine. GTP + L-Hydroxylysine <=> GDP + 5-Phosphooxy-L-lysine (R03378, EC 2.7.1.81). Catalysed by hydroxylysine kinase: 109925458.
- 5-Phosphooxy-L-lysine => L-2-Aminoadipate 6-semialdehyde. 5-Phosphooxy-L-lysine + H2O <=> L-2-Aminoadipate 6-semialdehyde + Ammonia + Orthophosphate (R10270, EC 4.2.3.134). Catalysed by 5-phosphonooxy-L-lysine phospho-lyase: phykpl (109925830).
- Protein lysine => Protein N6-methyl-L-lysine. Protein lysine + S-Adenosyl-L-methionine <=> Protein N6-methyl-L-lysine + S-Adenosyl-L-homocysteine (R03875, EC 2.1.1.354, 2.1.1.355, 2.1.1.356, 2.1.1.357, 2.1.1.359, 2.1.1.360, 2.1.1.361, 2.1.1.364, 2.1.1.367, 2.1.1.370, 2.1.1.371, 2.1.1.60). Catalysed by [histone H3]-lysine9 N-methyltransferase (ecotropic virus integration site 1 protein): mecom (109921280); [histone H3]-lysine4 N-trimethyltransferase ASH1L: ash1l (109937155); [histone H3]-lysine4 N-trimethyltransferase MLL3: kmt2ca (109916188); [histone H3]-lysine4 N-trimethyltransferase MLL5: kmt2e (109916977); [histone H3]-lysine9 N-trimethyltransferase SUV39H: 109921345; [histone H3]-lysine9 N-trimethyltransferase EHMT: ehmt2 (109919887), ehmt1b (109926709); [histone H3]-lysine36 N-trimethyltransferase: setd2 (109914799); [histone H3]-lysine4 N-dimethyltransferase / [histone H3]-lysine27 N-dimethyltransferase: nsd3 (109912039); [histone H3]-lysine4/36 N-trimethyltransferase SMYD: smyd3 (109915883), smyd2a (109927540); [histone H3]-lysine79 N-trimethyltransferase: 109926363; [histone H4]-lysine20 N-methyltransferase SETD8: kmt5ab (109918332); [histone H3]-lysine27 N-trimethyltransferase EZH2: ezh2 (109916301); [histone H3]-lysine4 N-methyltransferase: setd7 (109919566); [histone H3]-lysine9 N-trimethyltransferase PRDM2: prdm2a (109937263); [histone H3]-lysine36 N-dimethyltransferase SETMAR: setmar (109915044); [histone H3]-lysine9 N-trimethyltransferase SETDB2: setdb2 (109911717); calmodulin-lysine N-methyltransferase: camkmt (109936424); [histone H3]-lysine4 N-trimethyltransferase PRDM7/9: 109915932, 109918714; [histone H3]-lysine9 N-methyltransferase: prdm16 (109935105).
- Protein N6-methyl-L-lysine => Protein N6,N6-dimethyl-L-lysine. S-Adenosyl-L-methionine + Protein N6-methyl-L-lysine <=> S-Adenosyl-L-homocysteine + Protein N6,N6-dimethyl-L-lysine (R04866, EC 2.1.1.354, 2.1.1.355, 2.1.1.356, 2.1.1.357, 2.1.1.359, 2.1.1.360, 2.1.1.362, 2.1.1.370, 2.1.1.371, 2.1.1.60). Catalysed by [histone H3]-lysine4 N-trimethyltransferase ASH1L: ash1l; [histone H3]-lysine4 N-trimethyltransferase MLL3: kmt2ca; [histone H3]-lysine4 N-trimethyltransferase MLL5: kmt2e; [histone H3]-lysine9 N-trimethyltransferase SUV39H: 109921345; [histone H3]-lysine9 N-trimethyltransferase EHMT: ehmt2, ehmt1b; [histone H3]-lysine36 N-trimethyltransferase: setd2; [histone H3]-lysine4 N-dimethyltransferase / [histone H3]-lysine27 N-dimethyltransferase: nsd3; [histone H3]-lysine4/36 N-trimethyltransferase SMYD: smyd3, smyd2a; [histone H3]-lysine79 N-trimethyltransferase: 109926363; [histone H4]-N-methyl-L-lysine20 N-methyltransferase: kmt5b (109912567); [histone H3]-lysine27 N-trimethyltransferase EZH2: ezh2; [histone H3]-lysine9 N-trimethyltransferase PRDM2: prdm2a; [histone H3]-lysine36 N-dimethyltransferase SETMAR: setmar; [histone H3]-lysine9 N-trimethyltransferase SETDB2: setdb2; calmodulin-lysine N-methyltransferase: camkmt; [histone H3]-lysine4 N-trimethyltransferase PRDM7/9: 109915932, 109918714.
- Protein N6,N6-dimethyl-L-lysine => Protein N6,N6,N6-trimethyl-L-lysine. S-Adenosyl-L-methionine + Protein N6,N6-dimethyl-L-lysine <=> S-Adenosyl-L-homocysteine + Protein N6,N6,N6-trimethyl-L-lysine (R04867, EC 2.1.1.354, 2.1.1.355, 2.1.1.356, 2.1.1.359, 2.1.1.360, 2.1.1.60). Catalysed by [histone H3]-lysine4 N-trimethyltransferase ASH1L: ash1l; [histone H3]-lysine4 N-trimethyltransferase MLL3: kmt2ca; [histone H3]-lysine4 N-trimethyltransferase MLL5: kmt2e; [histone H3]-lysine9 N-trimethyltransferase SUV39H: 109921345; [histone H3]-lysine9 N-trimethyltransferase EHMT: ehmt2, ehmt1b; [histone H3]-lysine36 N-trimethyltransferase: setd2; [histone H3]-lysine4 N-dimethyltransferase / [histone H3]-lysine27 N-dimethyltransferase: nsd3; [histone H3]-lysine4/36 N-trimethyltransferase SMYD: smyd3, smyd2a; [histone H3]-lysine79 N-trimethyltransferase: 109926363; [histone H3]-lysine27 N-trimethyltransferase EZH2: ezh2; [histone H3]-lysine9 N-trimethyltransferase PRDM2: prdm2a; [histone H3]-lysine9 N-trimethyltransferase SETDB2: setdb2; calmodulin-lysine N-methyltransferase: camkmt; [histone H3]-lysine4 N-trimethyltransferase PRDM7/9: 109915932, 109918714.
- N6,N6,N6-Trimethyl-L-lysine => (3S)-3-Hydroxy-N6,N6,N6-trimethyl-L-lysine. N6,N6,N6-Trimethyl-L-lysine + 2-Oxoglutarate + Oxygen <=> (3S)-3-Hydroxy-N6,N6,N6-trimethyl-L-lysine + Succinate + CO2 (R03451, EC 1.14.11.8). Catalysed by trimethyllysine dioxygenase: tmlhe (109937452).
- 4-Trimethylammoniobutanal => 4-Trimethylammoniobutanoate. 4-Trimethylammoniobutanal + NAD+ + H2O <=> 4-Trimethylammoniobutanoate + NADH + H+ (R03283, EC 1.2.1.3, 1.2.1.47). Catalysed by aldehyde dehydrogenase (NAD+): 109919973, 109928755, 109934852; aldehyde dehydrogenase family 9 member A1: aldh9a1a.1 (109934140); aldehyde dehydrogenase family 7 member A1: 109914520.

## Modules complete in this genome
- Lysine degradation, lysine => saccharopine => acetoacetyl-CoA (M00032)
